EMBL GEMs Mycetocola miduiensis CGMCC 1 11101: genome-scale metabolic model of Mycetocola miduiensis CGMCC 1 11101
Built automatically with CarveMe from the RefSeq genome (Machado et al. 2018, PMID 30192979).

The model has 1337 reactions, 961 metabolites and 739 genes. Metabolites by compartment: cytosol 711, extracellular space 130, periplasm 120.
The model file names no subsystems; reactions are grouped by the subsystem or pathway that their identifiers have in BiGG, VMH, KEGG or MetaCyc, so a group may be only a fragment of its pathway.

Subsystems (reactions, genes):
- Exchange and demand reactions: 129, 0
- Cell Envelope Biosynthesis: 97, 39
- Cofactor and Prosthetic Group Biosynthesis: 95, 82
- Transport, Inner Membrane: 93, 54
- Alternate Carbon Metabolism: 84, 99
- Nucleotide Salvage Pathway: 84, 51
- Transport: 72, 86
- Glycerophospholipid metabolism: 65, 12
- Membrane Lipid Metabolism: 46, 14
- Transport, Outer Membrane Porin: 37, 1
- Transport, extracellular: 31, 22
- Arginine and proline metabolism: 26, 27
- Tyrosine, Tryptophan, and Phenylalanine Metabolism: 23, 23
- Glycolysis / Gluconeogenesis: 22, 35
- Purine and Pyrimidine Biosynthesis: 21, 22
- Inorganic Ion Transport and Metabolism: 21, 10
- Valine, leucine, and isoleucine metabolism: 19, 14
- Reactions with no subsystem: 19, 12
- Methionine Metabolism: 17, 12
- Oxidative Phosphorylation: 17, 25
- Citric Acid Cycle: 14, 17
- Histidine metabolism: 14, 16
- Threonine and Lysine Metabolism: 13, 16
- Pyruvate metabolism: 11, 13
- Folate Metabolism: 11, 11
- Cysteine Metabolism: 10, 13
- Glycine and Serine Metabolism: 10, 9
- Amino acids and related molecules: 9, 8
- Carbohydrates and related molecules: 9, 4
- Pentose phosphate pathway: 9, 11
- Murein Recycling: 7, 4
- Phosphate and sulfur: 7, 1
- Aromatic Compounds Degradation, B Ketoadipate pathway: 6, 6
- Amino Acid Metabolism: 6, 7
- Alanine and Aspartate Metabolism: 6, 9
- Transport, Outer Membrane: 6, 1
- 4 hydroxyphenylacetate catabolism: 5, 4
- Aromatic Compounds Degradation, Toluene Pathway: 5, 4
- Galactose metabolism: 5, 2
- Polyprenyl Metabolism: 5, 2
- Fatty Acid Metabolism: 5, 1
- Sulfur metabolism: 5, 3
- Central Metabolism: 5, 6
- Lipids: 4, 1
- Butanoate metabolism: 4, 3
- Lipopolysaccharide Biosynthesis / Recycling: 4, 0
- Aromatic Acid Breakdown: 3, 2
- Tyrosine metabolism: 3, 2
- Fatty Acid Degradation: 3, 4
- Nucleotide Metabolism: 3, 3
- TCA cycle: 3, 4
- Glycerolipid metabolism: 3, 5
- Redox Metabolism: 3, 5
- Methylglyoxal Metabolism: 3, 6
- Pyrimidine metabolism: 3, 2
- Folate biosynthesis: 3, 2
- Pyrimidine catabolism: 3, 2
- Fatty acid activation: 3, 3
- Glutamate metabolism: 3, 4
- Glyoxylate Metabolism: 3, 2
- Glyoxylate and dicarboxylate metabolism: 3, 4
- Glycine, serine, alanine, and threonine metabolism: 3, 2
- Murein Biosynthesis: 3, 4
- Vitamins and Cofactor Biosynthesis: 3, 3
- Anaplerotic Reactions: 3, 4
- PHAs Metabolism: 2, 0
- Propanoate metabolism: 2, 3
- Tryptophan metabolism: 2, 4
- Glycine, serine and threonine metabolism: 2, 3
- Secondary transporters: 2, 0
- Riboflavin metabolism: 2, 2
- Fructose and mannose metabolism: 2, 3
- Nitrogen metabolism: 2, 2
- Purine metabolism: 2, 2
- Starch and sucrose metabolism: 2, 3
- Sugar Metabolism: 2, 2
- Biomass and maintenance functions: 2, 3
- Gluconeogenesis: 2, 5
- Respiration: 2, 2
- Benzoate degradation: 1, 1
- Aminosugars metabolism: 1, 1
- Carbohydrate Metabolism: 1, 0
- Pyruvate Met: 1, 1
- IMP Biosynthesis: 1, 2
- Ubiquinone Biosynthesis: 1, 1
- Starch metabolism: 1, 1
- beta-Alanine metabolism: 1, 0
- Urea cycle/amino group metabolism: 1, 1
- Alternate Carbon and Nitrogen source, Amines and Polyamines Metabolism: 1, 2
- Other function: 1, 1
- Other Amino Acid Metabolism: 1, 1
- UTP/CTP de novo Synthesis: 1, 1
- Phenylacetyl-CoA pathway: 1, 3
- Valine, leucine and isoleucine degradation: 1, 0
- Membrane bioenergetics: 1, 0
- One carbon pool by folate: 1, 1
- Glycogen Metabolism: 1, 1
- Calvin cycle/Pentose phosphate pathway: 1, 0
- Glutathione metabolism: 1, 1
- Channel-type facilitator: 1, 3
- Respiratory chain: 1, 0
- Inositol phosphate metabolism: 1, 1
- 1 2 Propanediol Catabolism: 1, 1
- Inositol Metabolism: 1, 1
- Energy Metabolism: 1, 0
- Nicotinate and nicotinamide metabolism: 1, 1
- NAD Metabolism: 1, 0
- Photorespiration/Glyoxylate Degredation: 1, 0
- Phenylalanine metabolism: 1, 5
- CoA Biosynthesis: 1, 1
- Vitamin B6 metabolism: 1, 2
- Pyridoxine Metabolism: 1, 1
- Cofactor Metabolism: 1, 1
- Oxidoreduction of electron transfer metabolites: 1, 1
- FUM transport: 1, 0
- SUC transport: 1, 0
- Lipopolysaccharide biosynthesis: 1, 1
- Cofactor and Prosthetic Group Metabolism: 1, 5

Biomass reaction Biomass reaction: 0.000215957 10-Formyltetrahydrofolate + 0.497466 L-Alanine + 0.000215957 S-Adenosyl-L-methionine + 0.286451 L-Arginine + 0.233442 L-Asparagine + 0.233442 L-Aspartate + 52.4155 ATP + 0.00504062 Calcium + 0.00504062 Chloride + 0.000557809 Coenzyme A + 9.68419e-05 Co2+ + 0.129292 CTP + 0.000686609 Cu2+ + 0.0886878 L-Cysteine + 0.0253397 DATP + 0.0261638 DCTP + 0.0261638 DGTP + 0.0253397 DTTP + 0.000215957 Flavin adenine dinucleotide oxidized + 0.00650293 Fe2+ + 0.00756142 Fe3+ + 0.254849 L-Glutamine + 0.254849 L-Glutamate + 0.59329 Glycine + 0.208303 GTP + 47.0666 H2O + 0.0917461 L-Histidine + 0.281354 L-Isoleucine + 0.189029 Potassium + 0.436303 L-Leucine + 0.332324 L-Lysine + 0.148832 L-Methionine + 0.00840103 Magnesium + 0.000215957 5,10-Methylenetetrahydrofolate + 0.000669178 Mn2+ + 9.68419e-05 Menaquinol 8 + 0.00177318 Nicotinamide adenine dinucleotide + 0.000432883 Nicotinamide adenine dinucleotide phosphate + 0.179414 L-Phenylalanine + 0.214074 L-Proline + 0.000215957 Pyridoxal 5'-phosphate + 0.000215957 Riboflavin + 0.208977 L-Serine + 0.004201 Sulfate + 0.000215957 5,6,7,8-Tetrahydrofolate + 0.000215957 Thiamine diphosphate + 0.245675 L-Threonine + 0.0550478 L-Tryptophan + 0.133541 L-Tyrosine + 0.0968419 Undecaprenyl-diphospho-N-acetylmuramoyl-(N-acetylglucosamine)-L-ala-D-glu-meso-2,6-diaminopimeloyl-D-ala-D-ala + 0.139553 UTP + 0.409798 L-Valine + 0.000330231 Zinc => 52.2462 ADP + 52.2462 H+ + 52.242 Phosphate + 0.749462 Diphosphate